Organism: Homo sapiens
Evidence: text mining, prediction, high-throughput screens or automatic expansion of pathway diagrams; not curated as such by hand

Text-mined or predicted regulation:
PPARG (Peroxisome proliferator-activated receptor gamma) induces transcription of [this gene product] [GEREDB; PMID 14642773]
SP1 (Transcription factor Sp1) induces transcription of [this gene product] [GEREDB; PMID 11337511]
Transcription factors without a cited paper, each regulates transcription of [this gene product]: CTCF [ENCODE-proximal, PAZAR, DoRothEA confidence D]; E2F1, EGR1, ETS1, FOS [PAZAR, DoRothEA confidence D]

Target: CES3
Identifier: Q6UWW8
Protein name: Carboxylesterase 3